Disease: focal nonepidermolytic palmoplantar keratoderma
Species: Mus musculus
Database: Rat Genome Database disease ontology annotations
Description: A nonepidermolytic palmoplantar keratoderma characterized by localized areas of hyperkeratosis located mainly on pressure points and sites of recurrent friction.
Identifier: DOID:0111708
Synonyms: early onset tylosis (type B); familial tylosis; FNEPPK; Focal non epidermolytic palmoplantar keratoderma; Focal Palmoplantar Keratoderma; hyperkeratosis of the palms and soles and esophageal papillomas
Parent terms: is a nonepidermolytic palmoplantar keratoderma; is a papilloma
Child terms with annotated genes: focal nonepidermolytic palmoplantar keratoderma 1 (1); focal nonepidermolytic palmoplantar keratoderma 2 (1)
Evidence codes: ISO sequence orthology

Genes annotated directly (1):
- Trpv3 (transient receptor potential cation channel, subfamily V, member 3): ISO from ClinVar PMID:25741868

Further genes annotated to more specific terms (1):
- Krt16 (keratin 16)
